One subsystem of Gut microbiome atlas model msp_0559, a genome-scale metabolic model of unclassified Lachnoclostridium (metagenomic species pangenome msp_0559): 7 reactions.
The model file names no subsystems; reactions are grouped by the subsystem or pathway that their identifiers have in BiGG, VMH, KEGG or MetaCyc, so a group may be only a fragment of its pathway.

1. GTP 7,8-8,9-dihydrolase, EC 3.5.4.16
   H2O + GTP → Formamidopyrimidine nucleoside triphosphate  (cytosol)

2. Formamidopyrimidine nucleoside triphosphate 7,8-8,9-dihydrolase, EC 3.5.4.16
   H2O + Formamidopyrimidine nucleoside triphosphate ⇌ Formate + H+ + 2,5-Diaminopyrimidine nucleoside triphosphate  (cytosol)

3. GTP 7,8-8,9-dihydrolase, EC 3.5.4.16, 6.-.-.-
   2,5-Diaminopyrimidine nucleoside triphosphate ⇌ 2,5-Diamino-6-(5'-triphosphoryl-3',4'-trihydroxy-2'-oxopentyl)- amino-4-oxopyrimidine  (cytosol)

4. 2-Amino-4-hydroxy-6-(erythro-1,2,3-trihydroxypropyl), EC 3.5.4.16
   2,5-Diamino-6-(5'-triphosphoryl-3',4'-trihydroxy-2'-oxopentyl)- amino-4-oxopyrimidine → H2O + 7,8-Dihydroneopterin 3'-triphosphate  (cytosol)

5. chorismate:L-glutamine aminotransferase, EC 2.6.1.85
   L-Glutamine + Chorismate → L-Glutamate + ADC  (cytosol)

6. Tetrahydrofolate:L-glutamate gamma-ligase (ADP-forming), EC 6.3.2.17
   ATP + L-Glutamate + Tetrahydrofolate → ADP + Phosphate + H+ + THF-L-glutamate  (cytosol)

7. 7,8-dihydropteroate:L-glutamate ligase (ADP-forming), EC 6.3.2.12, 6.3.2.17
   ATP + L-Glutamate + Dihydropteroate → ADP + Phosphate + H+ + Dihydrofolate  (cytosol)

Subsystem: Folate biosynthesis